Pathway: ABC transporters - Ornithinimicrobium cryptoxanthini
KEGG pathway ocp02010
Organism: Ornithinimicrobium cryptoxanthini (Prokaryotes > Bacteria > Actinomycetota > Ornithinimicrobium)
Derived from the reference map by orthology, which does not show that the pathway is active here.
Class: Environmental Information Processing > Membrane transport

## Interactions and regulation (reference wiring, genes placed by orthology)
Orthophosphate is linked to the complex of pstB + pstA + pstC + pstS/NF557_01615 [pstS] (relation type not given).
Teichoic acid is linked to NF557_17280 [tagG] (relation type not given).
Taurine is linked to the complex of NF557_15070 [tauB] + NF557_15060 [tauC] + NF557_15065 [tauA] (relation type not given).
Alkanesulfonate is linked to NF557_07975 [ssuC] (relation type not given).
Lipo-oligosaccharide is linked to the complex of NF557_07650 [nodI] + NF557_07655 [nodJ]/NF557_07660 [nodJ] (relation type not given).
Thiamine is linked to the complex of NF557_16070 [thiQ] + NF557_16075 [thiP] + NF557_16080 [thiB] (relation type not given).
Fe3+ is linked to the complex of NF557_01565 [afuC] + NF557_01560 [afuB] + NF557_01555 [afuA] (relation type not given).
Molybdate is linked to the complex of NF557_02940 [modC] + NF557_02935 [modB] + modA (relation type not given).
L-Cystine is linked to the complex of NF557_05195 [tcyC] + NF557_05200 [tcyB] + NF557_05205 [tcyA] (relation type not given).
L-Glutamate is linked to the complex of NF557_10425 [gluA] + NF557_10440 [gluD] + NF557_10435 [gluC] + NF557_10430 [gluB] (relation type not given).
Maltose/Maltodextrin is linked to the complex of ugpC + NF557_02845 [malF] + NF557_02840 [malE] (relation type not given).
Betaine/Choline/L-Proline is linked to the complex of NF557_00985 [proV] + NF557_00990 [proW] + NF557_00995 [proX] (relation type not given).
Betaine/Choline/L-Proline is linked to the complex of NF557_01125 [opuA] + NF557_01130 [opuBD]/NF557_01135 [opuBD] + NF557_01140 [opuC] (relation type not given).
Galactose oligosaccharide/Cyclomaltodextrin/Maltodextrin is linked to the complex of ugpC + NF557_02850 [ganQ] (relation type not given).
L-Valine/L-Leucine/L-Isoleucine is linked to the complex of NF557_00265 [livF] group (NF557_00265 [livF], NF557_01470 [livF], NF557_05115 [livF], NF557_07085 [livF], NF557_09745 [livF], NF557_10990 [livF]) + NF557_10995 [livG] group (NF557_10995 [livG], NF557_00260 [livG], NF557_01475 [livG], NF557_05085 [livG], NF557_07080 [livG], NF557_09740 [livG]) + NF557_00245 [livM] group (NF557_00245 [livM], NF557_01455 [livM], NF557_05105 [livM], NF557_07095 [livM], NF557_09735 [livM]) + NF557_00250 [livH] group (NF557_00250 [livH], NF557_01460 [livH], NF557_05100 [livH], NF557_07090 [livH], NF557_09730 [livH], NF557_11000 [livH]) + NF557_01465 [livK] group (NF557_01465 [livK], NF557_05110 [livK], NF557_07075 [livK], NF557_09750 [livK], NF557_11005 [livK]) (relation type not given).
Melibiose/Raffinose/Isomaltotriose is linked to ugpC (relation type not given).
Mannitol/D-Sorbitol is linked to ugpC (relation type not given).
D-Methionine is linked to the complex of NF557_10040 [metN] + NF557_10035 [metI] + NF557_10045 [metQ] (relation type not given).
Sucrose/Maltose/alpha,alpha-Trehalose is linked to the complex of NF557_07260 [aglE] + ugpC + NF557_07270 [aglG] + NF557_07265 [aglF] (relation type not given).
Oligopeptide is linked to the complex of NF557_08955 [oppF]/NF557_05525 [oppF] + NF557_05530 [oppD] + NF557_08950 [oppC] + NF557_08945 [oppB] + NF557_08940 [oppA] (relation type not given).
alpha,alpha-Trehalose/Maltose is linked to the complex of NF557_03865 [thuG] + NF557_03860 [thuF] + NF557_03855 [thuE] (relation type not given).
Glutathione is linked to NF557_09860 [gsiD] (relation type not given).
Cellobiose is linked to the complex of ugpC + NF557_06730 [cebG] + NF557_06725 [cebF] + NF557_06720 [cebE] (relation type not given).
alpha-1,5-L-Arabinobiose/alpha-1,5-L-Arabinotriose/alpha-1,5-L-Arabinotetraose is linked to ugpC (relation type not given).
Chitobiose is linked to ugpC (relation type not given).
D-Glucose/D-Mannose is linked to ugpC (relation type not given).
Adenosine/Inosine/Uridine is linked to the complex of NF557_04645 [bmpA] + NF557_04660 [nupC] + NF557_04650 [nupA] + NF557_04655 [nupB] (relation type not given).
Zinc cation is linked to the complex of NF557_10570 [znuC] + NF557_10575 [znuB] + NF557_10565 [znuA] (relation type not given).
AI-2/D-Ribose/D-Xylose is linked to the complex of NF557_05635 [rbsA] + NF557_05625 [rbsC]/NF557_05630 [rbsC]/NF557_11995 [rbsC] + NF557_05620 [rbsB]/NF557_12000 [rbsB] (relation type not given).
Biotin is linked to NF557_16865 [bioY] (relation type not given).
D-Rhamnose is linked to NF557_11990 [rhaT] (relation type not given).
Biotin is linked to NF557_16865 [bioY] (relation type not given).

## Genes
NF557_15065: ABC transporter substrate-binding protein [K15551]
NF557_15060: ABC transporter permease [K15552]
NF557_15070: ABC transporter ATP-binding protein [K10831; EC 7.6.2.7]
NF557_07975: ABC transporter permease [K15554]
modA (NF557_02930): molybdate ABC transporter substrate-binding protein [K02020]
NF557_02935: ABC transporter permease [K02018]
NF557_02940: ATP-binding cassette domain-containing protein [K02017; EC 7.3.2.5]
NF557_01555: iron ABC transporter substrate-binding protein [K02012]
NF557_01560: iron ABC transporter permease [K02011]
NF557_01565: ABC transporter ATP-binding protein [K02010; EC 7.2.2.7]
NF557_16080: thiamine ABC transporter substrate-binding protein [K02064]
NF557_16075: iron ABC transporter permease [K02063]
NF557_16070: ABC transporter ATP-binding protein [K02062; EC 7.6.2.15]
NF557_00995: glycine betaine ABC transporter substrate-binding protein [K02002]
NF557_00990: ABC transporter permease subunit [K02001]
NF557_00985: glycine betaine/L-proline ABC transporter ATP-binding protein [K02000; EC 7.6.2.9]
NF557_01140: ABC transporter substrate-binding protein [K05845]
NF557_01130: ABC transporter permease subunit [K05846]
NF557_01135: ABC transporter permease [K05846]
NF557_01125: ABC transporter ATP-binding protein [K05847; EC 7.6.2.9]
NF557_02840: maltose ABC transporter substrate-binding protein [K10108]
NF557_02845: ABC transporter permease subunit [K10109]
ugpC (NF557_02835): sn-glycerol-3-phosphate ABC transporter ATP-binding protein UgpC [K10112; EC 7.5.2.-]
ugpC (NF557_03870): sn-glycerol-3-phosphate ABC transporter ATP-binding protein UgpC [K10112; EC 7.5.2.-]
NF557_02850: sugar ABC transporter permease [K15772]
NF557_07260: extracellular solute-binding protein [K10232]
NF557_07265: ABC transporter permease subunit [K10233]
NF557_07270: carbohydrate ABC transporter permease [K10234]
NF557_03855: extracellular solute-binding protein [K10236]
NF557_03860: sugar ABC transporter permease [K10237]
NF557_03865: carbohydrate ABC transporter permease [K10238]
NF557_06720: extracellular solute-binding protein [K10240]
NF557_06725: sugar ABC transporter permease [K10241]
NF557_06730: carbohydrate ABC transporter permease [K10242]
NF557_04645: BMP family ABC transporter substrate-binding protein [K07335]
NF557_04655: ABC transporter permease [K23535]
NF557_04660: ABC transporter permease [K23536]
NF557_04650: ABC transporter ATP-binding protein [K23537]
NF557_05620: substrate-binding domain-containing protein [K10439]
NF557_12000: sugar ABC transporter substrate-binding protein [K10439]
NF557_05625: ABC transporter permease [K10440]
NF557_05630: ABC transporter permease [K10440]
NF557_11995: ABC transporter permease [K10440]
NF557_05635: sugar ABC transporter ATP-binding protein [K10441; EC 7.5.2.7]
NF557_11990: sugar ABC transporter ATP-binding protein [K10562; EC 7.5.2.-]
NF557_01615: PstS family phosphate ABC transporter substrate-binding protein [K02040]
pstS (NF557_02595): phosphate ABC transporter substrate-binding protein PstS [K02040]
pstC (NF557_01620): phosphate ABC transporter permease subunit PstC [K02037]
pstC (NF557_02600): phosphate ABC transporter permease subunit PstC [K02037]
pstA (NF557_01625): phosphate ABC transporter permease PstA [K02038]
pstA (NF557_02605): phosphate ABC transporter permease PstA [K02038]
pstB (NF557_01630): phosphate ABC transporter ATP-binding protein PstB [K02036; EC 7.3.2.1]
pstB (NF557_02610): phosphate ABC transporter ATP-binding protein PstB [K02036; EC 7.3.2.1]
NF557_10430: glutamate ABC transporter substrate-binding protein [K10005]
NF557_10435: amino acid ABC transporter permease [K10006]
NF557_10440: amino acid ABC transporter permease [K10007]
NF557_10425: amino acid ABC transporter ATP-binding protein [K10008; EC 7.4.2.1]
NF557_05205: amino acid ABC transporter substrate-binding protein [K02424]
NF557_05200: amino acid ABC transporter permease [K10009]
NF557_05195: amino acid ABC transporter ATP-binding protein [K10010; EC 7.4.2.1]
NF557_01465: ABC transporter substrate-binding protein [K01999]
NF557_05110: ABC transporter substrate-binding protein [K01999]
NF557_07075: substrate-binding domain-containing protein [K01999]
NF557_09750: ABC transporter substrate-binding protein [K01999]
NF557_11005: ABC transporter substrate-binding protein [K01999]
NF557_00250: branched-chain amino acid ABC transporter permease [K01997]
NF557_01460: branched-chain amino acid ABC transporter permease [K01997]
NF557_05100: branched-chain amino acid ABC transporter permease [K01997]
NF557_07090: branched-chain amino acid ABC transporter permease [K01997]
NF557_09730: branched-chain amino acid ABC transporter permease [K01997]
NF557_11000: branched-chain amino acid ABC transporter permease [K01997]
NF557_00245: branched-chain amino acid ABC transporter permease [K01998]
NF557_01455: branched-chain amino acid ABC transporter permease [K01998]
NF557_05105: branched-chain amino acid ABC transporter permease [K01998]
NF557_07095: branched-chain amino acid ABC transporter permease [K01998]
NF557_09735: branched-chain amino acid ABC transporter permease [K01998]
NF557_10995: branched-chain amino acid ABC transporter ATP-binding protein/permease [K01995]
NF557_00260: ABC transporter ATP-binding protein [K01995]
NF557_01475: ABC transporter ATP-binding protein [K01995]
NF557_05085: ABC transporter ATP-binding protein [K01995]
NF557_07080: ABC transporter ATP-binding protein [K01995]
NF557_09740: ABC transporter ATP-binding protein [K01995]
NF557_00265: ABC transporter ATP-binding protein [K01996]
NF557_01470: ABC transporter ATP-binding protein [K01996]
NF557_05115: ABC transporter ATP-binding protein [K01996]
NF557_07085: ABC transporter ATP-binding protein [K01996]
NF557_09745: ABC transporter ATP-binding protein [K01996]
NF557_10990: ABC transporter ATP-binding protein [K01996]
NF557_10045: MetQ/NlpA family ABC transporter substrate-binding protein [K02073]
NF557_10035: ABC transporter permease [K02072]
NF557_10040: methionine ABC transporter ATP-binding protein [K02071]
NF557_08940: ABC transporter substrate-binding protein [K15580]
NF557_08945: ABC transporter permease [K15581]
NF557_08950: ABC transporter permease [K15582]
NF557_05530: ABC transporter ATP-binding protein [K15583]
NF557_08955: ABC transporter ATP-binding protein [K10823]
NF557_05525: ABC transporter ATP-binding protein [K10823]
NF557_09860: ABC transporter permease [K13891]
NF557_10565: metal ABC transporter substrate-binding protein [K09815]
NF557_10575: metal ABC transporter permease [K09816]
NF557_10570: metal ABC transporter ATP-binding protein [K09817; EC 7.2.2.20]
NF557_16865: biotin transporter BioY [K03523]
NF557_17280: ABC transporter permease [K09692]
NF557_07655: ABC transporter permease [K09694]
NF557_07660: ABC transporter permease [K09694]
NF557_07650: ABC transporter ATP-binding protein [K09695]
ftsX (NF557_11505): permease-like cell division protein FtsX [K09811]
ftsE (NF557_11510): cell division ATP-binding protein FtsE [K09812]
NF557_01845: ABC transporter ATP-binding protein/permease [K18887]
NF557_01850: ABC transporter ATP-binding protein/permease [K18888]
NF557_04700: ATP-binding cassette domain-containing protein [K18230]
